Pathway: Valine, leucine and isoleucine degradation - Methylobacterium durans
KEGG pathway mets00280
Organism: Methylobacterium durans (Prokaryotes > Bacteria > Alphaproteobacteria > Methylobacterium)
The steps and any description are KEGG's general ones. This genome's genes are matched to them by orthology.
Class: Metabolism > Amino acid metabolism

[Propanoyl-CoA metabolism, propanoyl-CoA => succinyl-CoA (module M00741, complete in this genome)]
1. Propanoyl-CoA => (S)-Methylmalonyl-CoA. ATP + Propanoyl-CoA + HCO3- <=> ADP + Orthophosphate + (S)-Methylmalonyl-CoA (R01859, EC 6.4.1.3). Catalysed by propionyl-CoA carboxylase alpha subunit: DK389_19095; propionyl-CoA carboxylase beta subunit: DK389_01500.
2. (S)-Methylmalonyl-CoA <=> (R)-Methylmalonyl-CoA. (R)-Methylmalonyl-CoA <=> (S)-Methylmalonyl-CoA (R02765, EC 5.1.99.1). Catalysed by methylmalonyl-CoA/ethylmalonyl-CoA epimerase: mce (DK389_14305).
3. (R)-Methylmalonyl-CoA <=> Succinyl-CoA (R00833, EC 5.4.99.2). Catalysed by methylmalonyl-CoA mutase: DK389_18270, DK389_02630.

[Further reactions]
  L-Leucine <=> 4-Methyl-2-oxopentanoate. L-Leucine + 2-Oxoglutarate <=> 4-Methyl-2-oxopentanoate + L-Glutamate (R01090, EC 2.6.1.42). Catalysed by branched-chain amino acid aminotransferase: DK389_27270, DK389_07295, DK389_11900.
  Enzyme N6-(dihydrolipoyl)lysine => Enzyme N6-(lipoyl)lysine. Enzyme N6-(dihydrolipoyl)lysine + NAD+ <=> Enzyme N6-(lipoyl)lysine + NADH + H+ (R07618, EC 1.8.1.4). Catalysed by dihydrolipoyl dehydrogenase: DK389_01125, DK389_12430, lpdA (DK389_26210).
  3-Methylbutanoyl-CoA => 3-Methylcrotonyl-CoA. 3-Methylbutanoyl-CoA + FAD <=> 3-Methylcrotonyl-CoA + FADH2 (R04095, EC 1.3.8.4, 1.3.8.7). Catalysed by acyl-CoA dehydrogenase: DK389_11940; isovaleryl-CoA dehydrogenase: DK389_23625.
  3-Methylcrotonyl-CoA => 3-Methylglutaconyl-CoA. ATP + 3-Methylcrotonyl-CoA + HCO3- <=> ADP + Orthophosphate + 3-Methylglutaconyl-CoA (R04138, EC 6.4.1.4). Catalysed by 3-methylcrotonyl-CoA carboxylase alpha subunit: DK389_23620.
  (S)-2-Methylbutanoyl-CoA => 2-Methylbut-2-enoyl-CoA. (S)-2-Methylbutanoyl-CoA + Acceptor <=> 2-Methylbut-2-enoyl-CoA + Reduced acceptor (R03172, EC 1.3.8.7). Catalysed by acyl-CoA dehydrogenase: DK389_11940.
  Acetyl-CoA <=> Acetoacetyl-CoA. 2 Acetyl-CoA <=> CoA + Acetoacetyl-CoA (R00238, EC 2.3.1.9). Catalysed by acetyl-CoA C-acetyltransferase: DK389_11435, DK389_27750.
  2-Methylpropanoyl-CoA => 2-Methylprop-2-enoyl-CoA. 2-Methylpropanoyl-CoA + Acceptor <=> 2-Methylprop-2-enoyl-CoA + Reduced acceptor (R02661, EC 1.3.8.7). Catalysed by acyl-CoA dehydrogenase: DK389_11940.
  (S)-3-Hydroxyisobutyrate <=> (S)-Methylmalonate semialdehyde. (S)-3-Hydroxyisobutyrate + NAD+ <=> (S)-Methylmalonate semialdehyde + NADH + H+ (R05066, EC 1.1.1.31). Catalysed by 3-hydroxyisobutyrate dehydrogenase: DK389_17110.
  Methylmalonate => (R)-Methylmalonyl-CoA. Methylmalonate + CoA + ATP <=> (R)-Methylmalonyl-CoA + AMP + Diphosphate (R03383, EC 6.2.1.-). Catalysed by malonyl-CoA/methylmalonyl-CoA synthetase: DK389_14585.
  Acetoacetate <=> Acetoacetyl-CoA. Succinyl-CoA + Acetoacetate <=> Succinate + Acetoacetyl-CoA (R00410, EC 2.8.3.5). Catalysed by 3-oxoacid CoA-transferase subunit A: DK389_21930; 3-oxoacid CoA-transferase subunit B: DK389_21935.
  L-Valine <=> 3-Methyl-2-oxobutanoic acid. L-Valine + 2-Oxoglutarate <=> 3-Methyl-2-oxobutanoic acid + L-Glutamate (R01214, EC 2.6.1.42). Catalysed by branched-chain amino acid aminotransferase: DK389_27270, DK389_07295, DK389_11900.
  L-Isoleucine <=> (S)-3-Methyl-2-oxopentanoic acid. L-Isoleucine + 2-Oxoglutarate <=> (S)-3-Methyl-2-oxopentanoic acid + L-Glutamate (R02199, EC 2.6.1.42). Catalysed by branched-chain amino acid aminotransferase: DK389_27270, DK389_07295, DK389_11900.
  L-3-Aminoisobutanoate <=> (S)-Methylmalonate semialdehyde. L-Alanine + (S)-Methylmalonate semialdehyde <=> Pyruvate + L-3-Aminoisobutanoate (R04187, EC 2.6.1.18). Catalysed by beta-alanine--pyruvate transaminase: DK389_11535.

[Modules complete in this genome]
  Propanoyl-CoA metabolism, propanoyl-CoA => succinyl-CoA (M00741)
